O-Antigen repeat unit biosynthesis - Beutenbergia cavernae
KEGG pathway bcv00542
Organism: Beutenbergia cavernae (Prokaryotes > Bacteria > Actinomycetota > Beutenbergia)
The steps and any description are KEGG's general ones. This genome's genes are matched to them by orthology.
Class: Metabolism > Glycan biosynthesis and metabolism

O-antigen is a repetitive glycan polymer synthesized as the most variable part in the lipopolysaccharide (LPS) biosynthesis (map00541). Structural diversity of O-antigen repeat units results from genetic diversity as summarized here for completely sequenced Escherichia coli genomes, many of which are for pathogenic strains.

## Genes
* Bcav_1290: glycosyl transferase family 4 [K02851; EC 2.7.8.33, 2.7.8.35]
